Organism: Achlya hypogyna. Proteins placed by automatic annotation (unreviewed entries).

Sub-pathway: (S)-tetrahydrodipicolinate from L-aspartate
Step 1 of 4: aspartate kinase (EC 2.7.2.4). Genes: ACHHYP_06881 (A0A1V9YRI9)
  L-aspartate + ATP = 4-phospho-L-aspartate + ADP [RHEA:23776]
Step 2 of 4: aspartate-semialdehyde dehydrogenase (EC 1.2.1.11). Genes: ACHHYP_10836 (A0A1V9YKF1)
  L-aspartate 4-semialdehyde + phosphate + NADP(+) = 4-phospho-L-aspartate + NADPH + H(+) [RHEA:24284]
Step 3 of 4: 4-hydroxy-tetrahydrodipicolinate synthase (EC 4.3.3.7). Genes: ACHHYP_05799 (A0A1V9YWN7)
  L-aspartate 4-semialdehyde + pyruvate = (2S,4S)-4-hydroxy-2,3,4,5-tetrahydrodipicolinate + H2O + H(+) [RHEA:34171]

Pathway: L-lysine biosynthesis via DAP pathway (amino-acid biosynthesis) in Achlya hypogyna.
